A KEGG organism pathway
Organism: Chryseobacterium cucumeris (Prokaryotes > Bacteria > Bacteroidota > Chryseobacterium)
Projected from a reference pathway through KEGG orthologs, so not all of it need apply to this organism.
Only part of this genome's gene assignments is listed here.

Reactions
* L-Glutamate <=> Ammonia + 2-Oxoglutarate. L-Glutamate + NADP+ + H2O <=> 2-Oxoglutarate + Ammonia + NADPH + H+ (R00248, EC 1.4.1.4). Catalysed by glutamate dehydrogenase (NADP+): gdhA (JNG87_04375).
* L-Glutamine => Ammonia + L-Glutamate. L-Glutamine + H2O <=> L-Glutamate + Ammonia (R00256, EC 3.5.1.2, 6.3.5.5). Catalysed by glutaminase: glsA (JNG87_14745); carbamoyl-phosphate synthase large subunit: carB (JNG87_10000); carbamoyl-phosphate synthase small subunit: carA (JNG87_10010).
* L-Glutamine => Carbamoyl phosphate. 2 ATP + L-Glutamine + HCO3- + H2O <=> 2 ADP + Orthophosphate + L-Glutamate + Carbamoyl phosphate (R00575, EC 6.3.5.5). Catalysed by carbamoyl-phosphate synthase large subunit: carB; carbamoyl-phosphate synthase small subunit: carA.
* L-Glutamine => D-Glucosamine 6-phosphate. L-Glutamine + D-Fructose 6-phosphate <=> L-Glutamate + D-Glucosamine 6-phosphate (R00768, EC 2.6.1.16). Catalysed by glutamine---fructose-6-phosphate transaminase (isomerizing): glmS (JNG87_08715).
* (S)-1-Pyrroline-5-carboxylate <=> L-Glutamate. (S)-1-Pyrroline-5-carboxylate + NAD+ + 2 H2O <=> L-Glutamate + NADH + H+ (R00707, EC 1.2.1.88). Catalysed by 1-pyrroline-5-carboxylate dehydrogenase: pruA (JNG87_14385).
* (S)-1-Pyrroline-5-carboxylate <=> L-Glutamate. (S)-1-Pyrroline-5-carboxylate + NADP+ + 2 H2O <=> L-Glutamate + NADPH + H+ (R00708, EC 1.2.1.88). Catalysed by 1-pyrroline-5-carboxylate dehydrogenase: pruA.
* L-Aspartate <=> Oxaloacetate. L-Aspartate + 2-Oxoglutarate <=> Oxaloacetate + L-Glutamate (R00355, EC 2.6.1.1). Catalysed by aspartate aminotransferase: JNG87_06760.
* L-Aspartate => Oxaloacetate. L-Aspartate + H2O + Oxygen <=> Oxaloacetate + Ammonia + Hydrogen peroxide (R00357, EC 1.4.3.16). Catalysed by L-aspartate oxidase: nadB (JNG87_03560).
* L-Asparagine => L-Aspartate. L-Asparagine + H2O <=> L-Aspartate + Ammonia (R00485, EC 3.5.1.1). Catalysed by L-asparaginase / beta-aspartyl-peptidase: JNG87_20510.
* L-Aspartate => Fumarate. L-Aspartate <=> Fumarate + Ammonia (R00490, EC 4.3.1.1). Catalysed by aspartate ammonia-lyase: aspA (JNG87_16895).
* L-Aspartate <=> L-Asparagine. ATP + L-Aspartate + L-Glutamine + H2O <=> AMP + Diphosphate + L-Asparagine + L-Glutamate (R00578, EC 6.3.5.4). Catalysed by asparagine synthase (glutamine-hydrolysing): asnB (JNG87_03300), asnB (JNG87_08460), asnB (JNG87_17595).
* L-Aspartate => N6-(1,2-Dicarboxyethyl)-AMP. GTP + IMP + L-Aspartate <=> GDP + Orthophosphate + N6-(1,2-Dicarboxyethyl)-AMP (R01135, EC 6.3.4.4). Catalysed by adenylosuccinate synthase: JNG87_02465.
* L-Aspartate => N-(L-Arginino)succinate. ATP + L-Citrulline + L-Aspartate <=> AMP + Diphosphate + N-(L-Arginino)succinate (R01954, EC 6.3.4.5). Catalysed by argininosuccinate synthase: argG (JNG87_10055).
* N-(L-Arginino)succinate => Fumarate. N-(L-Arginino)succinate <=> Fumarate + L-Arginine (R01086, EC 4.3.2.1). Catalysed by argininosuccinate lyase: argH (JNG87_10025).

The pathway described above: Alanine, aspartate and glutamate metabolism - Chryseobacterium cucumeris
KEGG pathway ccuc00250
Class: Metabolism > Amino acid metabolism
